Phagosome - Verticillium alfalfae
KEGG pathway val04145
Organism: Verticillium alfalfae (Eukaryotes > Fungi > Ascomycetes > Sordariomycetes)
Derived from the reference map by orthology, which does not show that the pathway is active here.
Class: Cellular Processes > Transport and catabolism

Phagocytosis is the process of taking in relatively large particles by a cell, and is a central mechanism in the tissue remodeling, inflammation, and defense against infectious agents. A phagosome is formed when the specific receptors on the phagocyte surface recognize ligands on the particle surface. After formation, nascent phagosomes progressively acquire digestive characteristics. This maturation of phagosomes involves regulated interaction with the other membrane organelles, including recycling endosomes, late endosomes and lysosomes. The fusion of phagosomes and lysosomes releases toxic products that kill most bacteria and degrade them into fragments. However, some bacteria have strategies to escape the bactericidal mechanisms associated with phagocytosis and survive within host phagocytes.

## Interactions and regulation (reference wiring, genes placed by orthology)
VDBG_07243 [RAB5B] binds VDBG_01674 [PIK3C3].
The complex of VDBG_00910 [DYNC1H]/VDBG_06071 [DYNC1I]/VDBG_02286 [DYNC1LI] + VDBG_04211 [RAB7A] binds VDBG_01497 [TUBA]/VDBG_06146 [TUBA].

## Genes
VDBG_00096: transport protein sec22 [K08517]
VDBG_06322: vacuolar protein sorting-associated protein [K20131]
VDBG_07243: GTP-binding protein ypt5 [K07888]
VDBG_01674: phosphatidylinositol 3-kinase VPS34 [K00914; EC 2.7.1.137]
VDBG_07951: vacuolar protein sorting-associated protein [K12182]
VDBG_04132: vacuolar ATP synthase catalytic subunit A [K02145; EC 7.1.2.2]
VDBG_01565: vacuolar ATP synthase subunit B [K02147]
VDBG_05834: vacuolar ATP synthase subunit C [K02148]
VDBG_08228: vacuolar ATP synthase subunit D [K02149]
VDBG_01786: vacuolar ATP synthase subunit E [K02150]
VDBG_00951: vacuolar ATP synthase subunit F [K02151]
VDBG_04317: vacuolar ATPase [K02152]
VDBG_04347: hypothetical protein [K02153]
VDBG_05276: vacuolar ATP synthase 98 kDa subunit [K02154]
VDBG_05442: vacuolar ATP synthase subunit d [K02146]
VDBG_04425: vacuolar ATP synthase subunit H [K02144]
VDBG_00633: vacuolar ATP synthase 16 kDa proteolipid subunit [K02155]
VDBG_01668: vacuolar ATP synthase 16 kDa proteolipid subunit 2 [K02155]
VDBG_06783: vacuolar ATP synthase subunit c [K02155]
VDBG_00774: vacuolar ATP synthase subunit c [K03661]
VDBG_05883: vacuolar fusion protein MON1 [K20195]
VDBG_04211: GTP-binding protein ypt7 [K07897; EC 3.6.5.2]
VDBG_00910: dynein heavy chain [K10413]
VDBG_06071: cytoplasmic dynein 1 intermediate chain 1 [K10415]
VDBG_02286: dynein light intermediate chain [K10416]
VDBG_03768: dynein light chain [K10418]
VDBG_01792: hypothetical protein [K10419]
VDBG_05358: dynactin [K04648]
VDBG_02667: dynactin Arp1 p62 subunit RO2 [K10426]
VDBG_02109: dynactin subunit 5 [K10427]
VDBG_07886: hypothetical protein [K10428]
VDBG_00685: alpha-centractin [K16575]
VDBG_01497: tubulin alpha-B chain [K07374]
VDBG_06146: tubulin alpha chain [K07374]
VDBG_03050: AvaB protein [K20183]
VDBG_05758: vacuolar membrane protein [K20179]
VDBG_03430: vacuolar protein sorting 41 [K20184]
VDBG_10196: vacuolar protein sorting-associated protein [K20180]
VDBG_06784: vacuolar membrane protein pep3 [K20181]
VDBG_04935: vacuolar protein sorting-associated protein 33A [K20182]
VDBG_03867: 1-phosphatidylinositol-3-phosphate 5-kinase FAB1 [K00921; EC 2.7.1.150]
VDBG_02554: hypothetical protein [K10089]
VDBG_06543: transport protein SEC61 subunit alpha [K10956]
VDBG_03841: hypothetical protein [K09481]
VDBG_02031: hypothetical protein [K07342]
VDBG_03457: NADPH oxidase [K21421; EC 1.-.-.-]
VDBG_02013: cell division control protein [K04392]
VDBG_09865: hypothetical protein [K21249]
VDBG_00929: phosphoinositide 3-kinase regulatory subunit 4 [K08333; EC 2.7.11.1]
VDBG_03997: autophagy protein [K08341]
VDBG_00549: autophagy protein [K08339]
VDBG_08165: hypothetical protein [K08336]
VDBG_00435: Atg7p [K08337]
VDBG_08310: SNAP-25 [K08515]
VDBG_03601: repressible alkaline phosphatase [K01077; EC 3.1.3.1]
VDBG_06234: repressible alkaline phosphatase [K01077; EC 3.1.3.1]
VDBG_06614: repressible alkaline phosphatase [K01077; EC 3.1.3.1]
